Upstream protein: Pgam5
Organism: Rattus norvegicus (translated from human by orthology)
Modification: phosphorylation
Evidence: text mining, prediction, high-throughput screens or automatic expansion of pathway diagrams; not curated as such by hand; the effect may be indirect

Proteins and sites reported downstream:
Fundc1: Ser13 [REACH, Reactome; PMID 24746696, 32587855]; Ser17 [REACH; PMID 32587855]